A KEGG organism pathway
Organism: Primulina eburnea (Eukaryotes > Plants > Eudicots > African violet family)
Projected from a reference pathway through KEGG orthologs, so not all of it need apply to this organism.

## Reaction sequence 1
Step 1: Palmitoyl-CoA => 3-Dehydrosphinganine. Palmitoyl-CoA + L-Serine <=> 3-Dehydrosphinganine + CoA + CO2 (R01281, EC 2.3.1.50). Catalysed by serine palmitoyltransferase: 140805805, 140811679, 140815387, 140822879.
Step 2: 3-Dehydrosphinganine => Sphinganine. Sphinganine + NADP+ <=> 3-Dehydrosphinganine + NADPH + H+ (R02978, EC 1.1.1.102). Catalysed by 3-dehydrosphinganine reductase: 140830706, 140833830.
Step 3: Sphinganine => Dihydroceramide. Acyl-CoA + Sphinganine <=> CoA + Dihydroceramide (R06517, EC 2.3.1.291, 2.3.1.297). Catalysed by very-long-chain ceramide synthase: 140807737, 140830572, 140833942; ceramide synthase: 140813246, 140841878.
Step 4: Dihydroceramide => N-Acylsphingosine. Dihydroceramide + 2 Ferrocytochrome b5 + Oxygen + 2 H+ <=> N-Acylsphingosine + 2 Ferricytochrome b5 + 2 H2O (R06519, EC 1.14.19.17). Catalysed by sphingolipid 4-desaturase/C4-monooxygenase: 140836767, 140838778.
Step 5: N-Acylsphingosine => Sphingosine. N-Acylsphingosine + H2O <=> Fatty acid + Sphingosine (R01494, EC 3.5.1.23). Catalysed by neutral ceramidase: 140809063, 140828565, 140832615, 140834000.

## Reaction sequence 2
Step 1: Sphingosine => Sphingosine 1-phosphate. Sphingosine + ATP <=> Sphingosine 1-phosphate + ADP (R01926, EC 2.7.1.91). Catalysed by sphingosine kinase: 140820565, 140829066.
Step 2: Sphingosine 1-phosphate => Ethanolamine phosphate. Sphingosine 1-phosphate <=> Ethanolamine phosphate + Hexadecenal (R06516, EC 4.1.2.27). Catalysed by sphinganine-1-phosphate aldolase: 140829554.

## Further reactions
* Dihydroceramide => Sphinganine. Dihydroceramide + H2O <=> Fatty acid + Sphinganine (R06518, EC 3.5.1.23). Catalysed by dihydroceramidase: 140821539, 140827359, 140827780; neutral ceramidase: 140809063, 140828565, 140832615, 140834000.
* Sphinganine => Sphinganine 1-phosphate. ATP + Sphinganine <=> ADP + Sphinganine 1-phosphate (R02976, EC 2.7.1.91). Catalysed by sphingosine kinase: 140820565, 140829066.
* Sphinganine 1-phosphate => Ethanolamine phosphate. Sphinganine 1-phosphate <=> Ethanolamine phosphate + Hexadecanal (R02464, EC 4.1.2.27). Catalysed by sphinganine-1-phosphate aldolase: 140829554.
* Sphinganine => Phytosphingosine. Sphinganine + 2 Ferrocytochrome b5 + Oxygen + 2 H+ <=> Phytosphingosine + 2 Ferricytochrome b5 + H2O (R06525, EC 1.14.18.5). Catalysed by sphinganine C4-monooxygenase: 140809759, 140819778, 140820894, 140837150.
* Phytoceramide => Phytosphingosine. Phytoceramide + H2O <=> Fatty acid + Phytosphingosine (R06528, EC 3.5.1.23). Catalysed by neutral ceramidase: 140809063, 140828565, 140832615, 140834000.
* Dihydroceramide => Phytoceramide. Dihydroceramide + 2 Ferrocytochrome b5 + Oxygen + 2 H+ <=> Phytoceramide + 2 Ferricytochrome b5 + H2O (R06526, EC 1.14.18.5). Catalysed by sphinganine C4-monooxygenase: 140809759, 140819778, 140820894, 140837150.
* N-Acylsphingosine => Ceramide 1-phosphate. ATP + N-Acylsphingosine <=> ADP + Ceramide 1-phosphate (R01495, EC 2.7.1.138). Catalysed by ceramide kinase: 140807685, 140821350.
* Digalactosylceramide => Galactosylceramide. Digalactosylceramide + H2O <=> Galactosylceramide + D-Galactose (R04019, EC 3.2.1.22). Catalysed by alpha-galactosidase: 140807126, 140816457, 140819302, 140819303.
* Sphingosine => N-Acylsphingosine. Acyl-CoA + Sphingosine <=> CoA + N-Acylsphingosine (R01496, EC 2.3.1.291, 2.3.1.297). Catalysed by very-long-chain ceramide synthase: 140807737, 140830572, 140833942; ceramide synthase: 140813246, 140841878.
* Glucosylceramide => N-Acylsphingosine. Glucosylceramide + H2O <=> D-Glucose + N-Acylsphingosine (R01498, EC 3.2.1.45). Catalysed by non-lysosomal glucosylceramidase: 140807679, 140809720, 140816257, 140829459, 140835161.
* Lactosylceramide => Glucosylceramide. Lactosylceramide + H2O <=> Glucosylceramide + D-Galactose (R03355, EC 3.2.1.23). Catalysed by beta-galactosidase: 140803037; beta-galactosidase: 140803513.
* Gangliotriaosylceramide-II3 sulfate => Lactosylceramide sulfate. Gangliotriaosylceramide-II3 sulfate + H2O <=> Lactosylceramide sulfate + N-Acetyl-D-galactosamine (R12963, EC 3.2.1.52). Catalysed by hexosaminidase: 140804912, 140810067, 140821231, 140824285.
* Globoside => alpha-D-Galactosyl-(1->4)-beta-D-galactosyl-(1->4)-beta-D-glucosyl-(1<->1)-ceramide. alpha-D-Galactosyl-(1->4)-beta-D-galactosyl-(1->4)-beta-D-glucosyl-(1<->1)-ceramide + N-Acetyl-D-galactosamine <=> Globoside + H2O (R04184, EC 3.2.1.52). Catalysed by hexosaminidase: 140804912, 140810067, 140821231, 140824285.
* alpha-D-Galactosyl-(1->4)-beta-D-galactosyl-(1->4)-beta-D-glucosyl-(1<->1)-ceramide => Lactosylceramide. alpha-D-Galactosyl-(1->4)-beta-D-galactosyl-(1->4)-beta-D-glucosyl-(1<->1)-ceramide + H2O <=> D-Galactose + Lactosylceramide (R03618, EC 3.2.1.22). Catalysed by alpha-galactosidase: 140807126, 140816457, 140819302, 140819303.
* D-Galactosyl-N-acetyl-D-galactosaminyl-(N-acetylneuraminyl)-D-galactosyl-D-glucosylceramide => N-Acetyl-D-galactosaminyl-(N-acetylneuraminyl)-D-galactosyl-D-glucosylceramide. D-Galactosyl-N-acetyl-D-galactosaminyl-(N-acetylneuraminyl)-D-galactosyl-D-glucosylceramide + H2O <=> N-Acetyl-D-galactosaminyl-(N-acetylneuraminyl)-D-galactosyl-D-glucosylceramide + D-Galactose (R04633, EC 3.2.1.23). Catalysed by beta-galactosidase: 140803513.
* N-Acetyl-D-galactosaminyl-(N-acetylneuraminyl)-D-galactosyl-D-glucosylceramide => GM3. N-Acetyl-D-galactosaminyl-(N-acetylneuraminyl)-D-galactosyl-D-glucosylceramide + H2O <=> GM3 + N-Acetyl-D-galactosamine (R04586, EC 3.2.1.52). Catalysed by hexosaminidase: 140804912, 140810067, 140821231, 140824285.
* GA1 => GA2. GA1 + H2O <=> GA2 + D-Galactose (R05112, EC 3.2.1.23). Catalysed by beta-galactosidase: 140803513.
* GA2 => Lactosylceramide. GA2 + H2O <=> Lactosylceramide + N-Acetyl-D-galactosamine (R03492, EC 3.2.1.52). Catalysed by hexosaminidase: 140804912, 140810067, 140821231, 140824285.
* D-Glucosylsphingosine => Sphingosine. D-Glucosylsphingosine + H2O <=> D-Glucose + Sphingosine (R13178, EC 3.2.1.45). Catalysed by non-lysosomal glucosylceramidase: 140807679, 140809720, 140816257, 140829459, 140835161.

## Other genes on the map
* 140805034: uncharacterized protein isoform X1 [K12382]
* 140818230: uncharacterized protein [K12382]
* 140842460: uncharacterized protein [K12382]

The pathway described above: Sphingolipid metabolism - Primulina eburnea
KEGG pathway pebu00600
Class: Metabolism > Lipid metabolism

## Modules complete in this genome
* Sphingosine biosynthesis (M00099)
* Sphingosine degradation (M00100)
* Ceramide biosynthesis (M00094)
